Pathway: Autophagy - animal - Maniola jurtina (meadow brown)
KEGG pathway mju04140
Organism: Maniola jurtina (meadow brown) (Eukaryotes > Animals > Insects > Lepidoptera)
Genes are placed on KEGG's reference pathway by orthology. The organism may not use every step.
Class: Cellular Processes > Transport and catabolism

Autophagy (or macroautophagy) is a cellular catabolic pathway involving in protein degradation, organelle turnover, and non-selective breakdown of cytoplasmic components, which is evolutionarily conserved among eukaryotes and exquisitely regulated. This progress initiates with production of the autophagosome, a double-membrane intracellular structure of reticular origin that engulfs cytoplasmic contents and ultimately fuses with lysosomes for cargo degradation. Autophagy is regulated in response to extra- or intracellular stress and signals such as starvation, growth factor deprivation and ER stress. Constitutive level of autophagy plays an important role in cellular homeostasis and maintains quality control of essential cellular components.

Interactions and regulation (reference wiring, genes placed by orthology):
- 123872810 [INS]/123880583 [INS] indirectly activates Ras85D/Ras64B/123872858 [MRAS].
- Ras85D/Ras64B/123872858 [MRAS] indirectly activates Pdk1.
- Pdk1 activates Akt by phosphorylation.
- Akt inhibits gig by phosphorylation.
- gig inhibits Rheb.
- Rheb activates the complex of raptor + mTor/TOR1 + Lst8.
- The complex of raptor + mTor/TOR1 + Lst8 activates Tap42 and S6k.
- The complex of raptor + mTor/TOR1 + Lst8 inhibits Atg1 and 123865024 [ATG13]/123879962 [ATG13]/123880493 [ATG13] by phosphorylation.
- Tap42 activates mts.
- mts inhibits Atg1 by dephosphorylation.
- Atg1 activates 123875217 [ATG2], Atg17, 123865024 [ATG13]/123879962 [ATG13]/123880493 [ATG13], Atg6 and 123868502 [AMBRA1] by phosphorylation.
- Atg1 activates Atg14.
- 123865024 [ATG13]/123879962 [ATG13]/123880493 [ATG13] activates Atg9, Atg14 and Tango5.
- 123865024 [ATG13]/123879962 [ATG13]/123880493 [ATG13] binds Atg17.
- Atg17 activates Atg16.
- Tango5 activates Atg6.
- Atg6 activates Pi3K59F.
- Pi3K59F activates 1-Phosphatidyl-D-myo-inositol by phosphorylation.
- Atg14 binds Atg6.
- 123875217 [ATG2] binds 123871526 [WIPI1_2]/123871750 [WDR45]/123876234 [WDR45].
- 123871526 [WIPI1_2]/123871750 [WDR45]/123876234 [WDR45] activates Atg16.
- 123868502 [AMBRA1] activates Atg6 by phosphorylation.
- 123868502 [AMBRA1] activates 123866044 [TRAF6].
- 123866044 [TRAF6] activates Atg1 by ubiquitination.
- Pi3K92E/Pi3K21B activates Phosphatidylinositol-3,4,5-trisphosphate by phosphorylation.
- Phosphatidylinositol-3,4,5-trisphosphate activates Pdk1.
- Pten inhibits Phosphatidylinositol-3,4,5-trisphosphate by dephosphorylation.
- Dsor1 activates rl by phosphorylation.
- rl activates gig by phosphorylation.
- Rab8/Rab39 binds GDP.
- Rab8/Rab39 binds GTP.
- 123875242 [HIF1A] indirectly activates BNIP3.
- BNIP3 inhibits Rheb.
- The complex of RagA-B + RagC-D activates the complex of raptor + mTor/TOR1 + Lst8.
- Lst8 binds mTor/TOR1.
- Lkb1 activates AMPKalpha by phosphorylation.
- AMPKalpha activates gig by phosphorylation.
- AMPKalpha inhibits raptor by phosphorylation.
- raptor binds mTor/TOR1.
- 123871321 [CAMKK2] activates AMPKalpha by phosphorylation.
- Tak1 activates AMPKalpha by phosphorylation.
- Pka-C1 group (Pka-C1, 123865867 [PKA], 123866021 [PKA], 123866022 [PKA], 123869019 [PKA]) inhibits AMPKalpha, Atg1, 123865024 [ATG13]/123879962 [ATG13]/123880493 [ATG13] and Atg8/123876948 [MAP1LC] by phosphorylation.
- Itpr inhibits Atg6.
- 123866522 [SUPT20H] activates Atg9.
- Ire1 indirectly activates bsk.
- 123876896 [EIF2AK3] activates eIF2alpha by phosphorylation.
- Gcn2 activates eIF2alpha by phosphorylation.
- 123866192 [HMGB1] activates Atg6.
- Vps15 activates Pi3K59F.
- 123870800 [MTMR3_4] inhibits 1-Phosphatidyl-1D-myo-inositol 3-phosphate by dephosphorylation.
- 1-Phosphatidyl-1D-myo-inositol 3-phosphate activates 123871526 [WIPI1_2]/123871750 [WDR45]/123876234 [WDR45].
- Atg7 activates Atg12 and Atg8/123876948 [MAP1LC].
- Atg12 binds Atg5.
- Atg10 activates Atg12.
- Atg16 binds the complex of Atg5 + Atg12.
- 123876510 [RAB33B] activates Atg16.
- The complex of Atg12 + Atg5 + Atg16 activates Atg3.
- The complex of Atg12 + Atg5 + Atg16 indirectly activates Atg8/123876948 [MAP1LC].
- Atg3 activates Atg8/123876948 [MAP1LC].
- Atg4a/Atg4b activates Atg8/123876948 [MAP1LC].
- Phosphatidylethanolamine binds Atg8/123876948 [MAP1LC].
- Atg8/123876948 [MAP1LC] binds bchs.
- bchs binds RpL40 group (RpL40, RpS27A, 123874355 [UBB_C], 123874420 [UBB_C]).
- Ykt6 binds Snap29.
- Snap29 binds Syx7.
- Atg8/123876948 [MAP1LC] binds 123864771 [PLEKHM1], Vps11 group (Vps11, Vps16A, dor, car, Vps39, lt), Bruce and Grasp65.
- Grasp65 binds 123864749 [LAMP1_2].
- Vps11 group binds Rab7.
- 123864771 [PLEKHM1] binds Rab7.

Genes:
- 123872810: bombyxin A-3 homolog [K04526]
- 123880583: bombyxin A-2 homolog [K04526]
- Pi3K92E (123878438): phosphatidylinositol 4,5-bisphosphate 3-kinase catalytic subunit delta isoform [K00922; EC 2.7.1.153]
- Pi3K21B (123869620): phosphatidylinositol 3-kinase regulatory subunit gamma [K02649]
- Pdk1 (123867949): 3-phosphoinositide-dependent protein kinase 1 [K06276; EC 2.7.11.1]
- Akt (123872999): RAC serine/threonine-protein kinase [K04456; EC 2.7.11.1]
- Pten (123873908): phosphatidylinositol 3,4,5-trisphosphate 3-phosphatase and dual-specificity protein phosphatase PTEN isoform X1 [K01110; EC 3.1.3.16, 3.1.3.48, 3.1.3.67]
- Ras85D (123874305): GTPase HRas [K07827]
- 123872858: ras-related protein M-Ras-like [K07831]
- Ras64B (123877040): ras-like protein 2 [K07830]
- Dsor1 (123874657): dual specificity mitogen-activated protein kinase kinase dSOR1 [K04368; EC 2.7.12.2]
- rl (123880947): mitogen-activated protein kinase 1 [K04371; EC 2.7.11.24]
- 123875242: hypoxia-inducible factor 1-alpha-like isoform X1 [K08268]
- gig (123872099): tuberin isoform X1 [K07207]
- BNIP3 (123879527): BCL2/adenovirus E1B 19 kDa protein-interacting protein 3 isoform X1 [K15464]
- Rheb (123867186): GTP-binding protein Rheb homolog [K07208]
- raptor (123871587): regulatory-associated protein of mTOR isoform X1 [K07204]
- mTor (123873832): serine/threonine-protein kinase mTOR [K07203; EC 2.7.11.1]
- TOR1 (123873834): serine/threonine-protein kinase Tor-like [K07203; EC 2.7.11.1]
- Lst8 (123872565): target of rapamycin complex subunit lst8 [K08266]
- S6k (123880830): ribosomal protein S6 kinase beta-2 [K04688; EC 2.7.11.1]
- Tap42 (123874768): immunoglobulin-binding protein 1 [K17606]
- mts (123873526): serine/threonine-protein phosphatase 2A catalytic subunit beta isoform isoform X1 [K04382; EC 3.1.3.16]
- Atg1 (123872637): serine/threonine-protein kinase unc-51 isoform X1 [K08269; EC 2.7.11.1]
- 123865024: autophagy-related protein 13 homolog [K08331]
- 123879962: autophagy-related protein 13 homolog [K08331]
- 123880493: autophagy-related protein 13 homolog [K08331]
- Atg17 (123866691): RB1-inducible coiled-coil protein 1 isoform X1 [K17589]
- 123875217: autophagy-related protein 2 homolog A [K17906]
- 123871526: WD repeat domain phosphoinositide-interacting protein 2 isoform X1 [K17908]
- 123871750: WD repeat domain phosphoinositide-interacting protein 3-like [K22991]
- 123876234: WD repeat domain phosphoinositide-interacting protein 4-like isoform X1 [K22991]
- Atg9 (123880221): autophagy-related protein 9A [K17907]
- 123866522: transcription factor SPT20 homolog isoform X1 [K21245]
- Rab8 (123875360): ras-related protein Rab-8A isoform X1 [K07901]
- Rab39 (123870562): ras-related protein Rab-39B [K07925]
- IKKepsilon (123875803): serine/threonine-protein kinase TBK1 [K05410; EC 2.7.11.10]
- Rab1 (123874997): ras-related protein Rab-1A [K07874]
- RagA-B (123864809): ras-related GTP-binding protein A [K16185]
- RagC-D (123874041): ras-related GTP-binding protein D [K16186]
- Lkb1 (123867208): serine/threonine-protein kinase stk11 [K07298; EC 2.7.11.1]
- AMPKalpha (123871127): 5'-AMP-activated protein kinase catalytic subunit alpha-2 [K07198; EC 2.7.11.31]
- 123865867: cAMP-dependent protein kinase catalytic subunit 1-like [K04345; EC 2.7.11.11]
- 123866021: cAMP-dependent protein kinase catalytic subunit beta-like [K04345; EC 2.7.11.11]
- 123866022: cAMP-dependent protein kinase catalytic subunit 1-like [K04345; EC 2.7.11.11]
- 123869019: cAMP-dependent protein kinase catalytic subunit 1-like [K04345; EC 2.7.11.11]
- Pka-C1 (123870342): cAMP-dependent protein kinase catalytic subunit 1 [K04345; EC 2.7.11.11]
- bsk (123873725): stress-activated protein kinase JNK isoform X1 [K04440; EC 2.7.11.24]
- Atg6 (123877966): beclin-1-like protein [K08334]
- Vps15 (123865522): phosphoinositide 3-kinase regulatory subunit 4 [K08333; EC 2.7.11.1]
- Pi3K59F (123874285): phosphatidylinositol 3-kinase catalytic subunit type 3 [K00914; EC 2.7.1.137]
- Atg14 (123864725): beclin 1-associated autophagy-related key regulator isoform X1 [K17889]
- 123868502: uncharacterized protein LOC123868502 [K17985]
- 123866044: TNF receptor-associated factor 4-like [K03175; EC 2.3.2.27]
- Tango5 (123870890): vacuole membrane protein 1 [K21248]
- 123871321: calcium/calmodulin-dependent protein kinase kinase 1 isoform X1 [K07359; EC 2.7.11.17]
- Tak1 (123874001): mitogen-activated protein kinase kinase kinase 7-like [K04427; EC 2.7.11.25]
- Ire1 (123872050): serine/threonine-protein kinase/endoribonuclease IRE1 [K08852; EC 2.7.11.1, 3.1.26.-]
- Itpr (123877448): inositol 1,4,5-trisphosphate receptor [K04958]
- 123866192: high mobility group protein DSP1-like isoform X1 [K10802]
- 123876896: eukaryotic translation initiation factor 2-alpha kinase-like isoform X1 [K08860; EC 2.7.11.1]
- Gcn2 (123875238): eIF-2-alpha kinase GCN2 isoform X1 [K16196; EC 2.7.11.1]
- eIF2alpha (123865546): eukaryotic translation initiation factor 2 subunit 1 [K03237]
- 123870800: myotubularin-related protein 4 isoform X1 [K18082; EC 3.1.3.48, 3.1.3.64, 3.1.3.95]
- Atg12 (123871710): autophagy protein 12-like [K08336]
- Atg5 (123864163): autophagy protein 5 [K08339]
- Atg16 (123869153): autophagy-related protein 16-1 isoform X1 [K17890]
- Atg7 (123874400): ubiquitin-like modifier-activating enzyme ATG7 [K08337]
- Atg10 (123869924): ubiquitin-like-conjugating enzyme ATG10 [K17888]
- Atg3 (123865701): ubiquitin-like-conjugating enzyme ATG3 [K08343]
- 123876510: putative Ras-related protein Rab-33 [K07920]
- Atg8 (123868390): gamma-aminobutyric acid receptor-associated protein [K08341]
- 123876948: uncharacterized protein LOC123876948 [K10435]
- Atg4a (123867901): cysteine protease ATG4B [K08342; EC 3.4.22.-]
- Atg4b (123874720): cysteine protease ATG4D [K08342; EC 3.4.22.-]
- bchs (123869417): WD repeat and FYVE domain-containing protein 3 isoform X1 [K22262]
- RpL40 (123869588): ubiquitin-60S ribosomal protein L40 [K02927]
- RpS27A (123870568): ubiquitin-40S ribosomal protein S27a [K02977]
- 123874355: polyubiquitin-A-like [K08770]
- 123874420: polyubiquitin-C isoform X1 [K08770]
- Snap29 (123871386): synaptosomal-associated protein 29 [K08509]
- Ykt6 (123873288): synaptobrevin homolog YKT6 [K08516]
- Syx7 (123880709): syntaxin-7 [K08488]
- 123864771: uncharacterized protein LOC123864771 [K23282]
- Vps11 (123873791): vacuolar protein sorting-associated protein 11 homolog [K20179]
- Vps16A (123869136): vacuolar protein sorting-associated protein 16 homolog [K20180]
- dor (123871820): vacuolar protein sorting-associated protein 18 homolog isoform X1 [K20181]
- car (123870864): vacuolar protein sorting-associated protein 33A [K20182]
- Vps39 (123873233): vam6/Vps39-like protein [K20183]
- lt (123871679): vacuolar protein sorting-associated protein 41 homolog [K20184]
- Bruce (123875118): baculoviral IAP repeat-containing protein 6 isoform X1 [K10586; EC 2.3.2.23]
- Grasp65 (123880864): Golgi reassembly-stacking protein 2 [K26797]
- Rab7 (123864913): ras-related protein Rab-7a [K07897; EC 3.6.5.2]
- 123864749: lysosome-associated membrane glycoprotein 1-like [K06528]
- CatD (123870204): lysosomal aspartic protease isoform X1 [K01379; EC 3.4.23.5]
- Bcp (123870205): cathepsin L [K01365; EC 3.4.22.15]
- CtsB (123872019): cathepsin B [K01363; EC 3.4.22.1]
